# Protein translocation > nucleus > nucleocytoplasmic transport > nuclear pore complex (NPC) > outer ring > scaffold nucleoporin (SEH1)

Organism: Digitaria exilis
Source: MapMan bin assignment (PLAZA 5.0)

Genes assigned to this bin (2):
- Dexi5A01G0020570
- Dexi5B01G0020680

Identifier: 23.5.1.1.1.7
Parent bin: Protein translocation > nucleus > nucleocytoplasmic transport > nuclear pore complex (NPC) > outer ring
